Organism: Rattus norvegicus (translated from human by orthology)
Modification: phosphorylation

Substrates and sites (the sources may list a subunit or partner of the modifying enzyme):
Map2k1: Ser218 [dbPTM; PMID 8131746]; Ser222 [dbPTM; PMID 17192257, 8131746]
Map2k2: Ser222 [NCI-PID, REACH, SIGNOR, dbPTM; PMID 10327068, 10567369, 10969079, 11136732, 11948414, 12750173, 12920017, 15342917, 15466214, 16129686, 18799465, 19219045, 19541618, 32471307, 7898932, 8157000, 8223433, 8607979, 8933152, 17116858, 18669648, 19369195]

Enzyme: Zhx2
Protein name: Zinc fingers and homeoboxes protein 2